Gluconeogenesis in Mycobacterium paraffinicum

Class: Carbohydrate biosynthesis. Proteins placed by automatic annotation (unreviewed entries).

Member: phosphoenolpyruvate carboxykinase (GTP) (EC 4.1.1.32). Genes: pckG (BRW65_19670, A0A1Q4HR50)
  oxaloacetate + GTP = phosphoenolpyruvate + GDP + CO2 [RHEA:10388]
Member: fructose-bisphosphatase (EC 3.1.3.11). Genes: BRW65_16050 (A0A1Q4HT69)
  beta-D-fructose 1,6-bisphosphate + H2O = beta-D-fructose 6-phosphate + phosphate [RHEA:11064]
Member: pyruvate, water dikinase (EC 2.7.9.2). Genes: BRW65_29525 (A0A1Q4H8Z7), BRW65_14265 (A0A1Q4HTR8)
  pyruvate + ATP + H2O = phosphoenolpyruvate + AMP + phosphate + 2 H(+) [RHEA:11364]
Member: glucose-6-phosphate isomerase (EC 5.3.1.9). Genes: pgi (BRW65_00290, A0A1Q4I1U0)
  alpha-D-glucose 6-phosphate = beta-D-fructose 6-phosphate [RHEA:11816]
Member: triose-phosphate isomerase (EC 5.3.1.1). Genes: tpiA (BRW65_06800, A0A1Q4HZ23)
  D-glyceraldehyde 3-phosphate = dihydroxyacetone phosphate [RHEA:18585]
